Ptpre
Organism: Rattus norvegicus (translated from human by orthology)
Evidence: text mining, prediction, high-throughput screens or automatic expansion of pathway diagrams; not curated as such by hand
Identifier: B2GV87
Protein name: Receptor-type tyrosine-protein phosphatase epsilon

Text-mined or predicted regulation:
- Phosphorylation at Tyr695 by Erbb2 [BEL-Large-Corpus, REACH, Sparser; PMID 17486066]